Phytohormone action > ethylene > biosynthesis > 1-aminocyclopropane-1-carboxylate (ACC) synthase
Spirodela polyrhiza, MapMan bin assignment (MapMan store resource 545)

Identifier: 11.5.1.1
Parent bin: Phytohormone action > ethylene > biosynthesis

Genes assigned to this bin (1):
- spipo24g0002100
